# Cobalamin transport and metabolism - Pseudalgibacter alginicilyticus
KEGG pathway ahz04980
Organism: Pseudalgibacter alginicilyticus (Prokaryotes > Bacteria > Bacteroidota > Pseudalgibacter)
Derived from the reference map by orthology, which does not show that the pathway is active here.
Class: Organismal Systems > Digestive system

[Interactions and regulation (reference wiring, genes placed by orthology)]
APS56_05430 [MMAB] activates Cob(II)alamin by binding.
Cobamide coenzyme activates APS56_08030 [MUT]/APS56_08035 [MUT]/APS56_14530 [MUT].
Cobamide coenzyme binds APS56_08025 [MMAA].
APS56_08025 [MMAA] binds APS56_08030 [MUT]/APS56_08035 [MUT]/APS56_14530 [MUT].

[Genes]
APS56_05430: cob(I)yrinic acid a c-diamide adenosyltransferase [K00798; EC 2.5.1.17]
APS56_08025: protein kinase [K07588; EC 3.6.5.-]
APS56_08030: methylmalonyl-CoA mutase [K01847; EC 5.4.99.2]
APS56_08035: hypothetical protein [K01847; EC 5.4.99.2]
APS56_14530: methylmalonyl-CoA mutase [K01847; EC 5.4.99.2]
APS56_07360: methionine synthase [K00548; EC 2.1.1.13]
APS56_07365: 5-methyltetrahydrofolate--homocysteine methyltransferase [K00548; EC 2.1.1.13]
